Organism: Rattus norvegicus (translated from human by orthology)

Regulation collected from pathway and interaction resources:
[this gene product] acts on [this gene product] [HINT, phosphoELM; PMID 27545623, 34445192, 34545159, 11884394]

Target: Dclk1
Identifier: A0A8I5ZWQ8